Gluconeogenesis in Thaumasiovibrio subtropicus C4V358

Genome GCF_019703835.1 (Gammaproteobacteria); 4 of 6 orthologous groups present.

- PpsA, Phosphoenolpyruvate synthase/pyruvate phosphate dikinase (COG0574; EC 2.7.9.1;EC 2.7.9.2): TSUB_RS17145 (WP_087026601.1, 788 aa)
- PckA, Phosphoenolpyruvate carboxykinase, ATP-dependent (COG1866; EC 4.1.1.49): TSUB_RS00375 (WP_087023485.1, 542 aa)
- Fbp, Fructose-1,6-bisphosphatase (COG0158; EC 3.1.3.11): TSUB_RS01500 (WP_087026644.1, 338 aa)
- SuhB, Archaeal fructose-1,6-bisphosphatase (COG0483; EC 3.1.3.11): TSUB_RS03560 (WP_087022852.1, 267 aa), TSUB_RS23060 (WP_087016844.1, 317 aa)
Not found in this genome: PckG (COG1274), FbpC (COG3855)
